# Photosynthesis > CAM/C4 photosynthesis

Organism: Lactuca sativa
Source: MapMan bin assignment (PLAZA 5.0)

Photosynthesis > CAM/C4 photosynthesis > phosphoenolpyruvate (PEP) carboxylase activity (7):
- Lsat_1_v5_gn_8_2820
- Lsat_1_v5_gn_9_100240
- Lsat_1_v5_gn_8_141241
- Lsat_1_v5_gn_7_103521
- Lsat_1_v5_gn_8_38141
- Lsat_1_v5_gn_0_401
- Lsat_1_v5_gn_2_107961

Photosynthesis > CAM/C4 photosynthesis > NAD-dependent malate dehydrogenase (2):
Lsat_1_v5_gn_3_120581, Lsat_1_v5_gn_4_43761

Identifier: 1.4
Parent bin: Photosynthesis
Child terms with annotated genes: Photosynthesis > CAM/C4 photosynthesis > phosphoenolpyruvate (PEP) carboxylase activity (7); Photosynthesis > CAM/C4 photosynthesis > NAD-dependent malate dehydrogenase (2)
